Organism: Roseovarius spongiae. Proteins placed by automatic annotation (unreviewed entries).

Sub-pathway: phosphatidylglycerol from CDP-diacylglycerol
Step 2 of 2: phosphatidylglycerophosphatase (EC 3.1.3.27). Genes: D6850_10120 (A0A3A8B9V9)
  a 1,2-diacyl-sn-glycero-3-phospho-(1'-sn-glycero-3'-phosphate) + H2O = a 1,2-diacyl-sn-glycero-3-phospho-(1'-sn-glycerol) + phosphate [RHEA:33751]

Pathway: phosphatidylglycerol biosynthesis (phospholipid metabolism) in Roseovarius spongiae.
